# Autophagy - other - Tarenaya hassleriana (spider flower)
KEGG pathway thj04136
Organism: Tarenaya hassleriana (spider flower) (Eukaryotes > Plants > Eudicots > Caper family)
Projected from a reference pathway through KEGG orthologs, so not all of it need apply to this organism.
Class: Cellular Processes > Transport and catabolism

## Interactions and regulation (reference wiring, genes placed by orthology)
* 104823313 [RAPTOR]/104827066 [RAPTOR]/104816173 [RAPTOR] binds 104826500 [MTOR].
* 104826500 [MTOR] binds 104820361 [MLST8].
* The complex of 104823313 [RAPTOR]/104827066 [RAPTOR]/104816173 [RAPTOR] + 104826500 [MTOR] + 104820361 [MLST8] inhibits the complex of 104823411 [ULK2] + 104814959 [ATG13]/104825393 [ATG13] + 104803549 [ATG11]/104815517 [ATG11]/104803909 [ATG11] + 104821262 [ATG101]/104819229 [ATG101] by phosphorylation.
* The complex of 104823313 [RAPTOR]/104827066 [RAPTOR]/104816173 [RAPTOR] + 104826500 [MTOR] + 104820361 [MLST8] activates 104799972 [IGBP1].
* 104799972 [IGBP1] activates 104802239 [PPP2C] group (104802239 [PPP2C], 104802782 [PPP2C], 104808798 [PPP2C], 104822943 [PPP2C], 104821037 [PPP2C], 104819719 [PPP2C], 104822079 [PPP2C]).
* 104802239 [PPP2C] group inhibits the complex of 104823411 [ULK2] + 104814959 [ATG13]/104825393 [ATG13] + 104803549 [ATG11]/104815517 [ATG11]/104803909 [ATG11] + 104821262 [ATG101]/104819229 [ATG101] by dephosphorylation.
* 104823411 [ULK2] activates 104814959 [ATG13]/104825393 [ATG13].
* 104814959 [ATG13]/104825393 [ATG13] binds 104821262 [ATG101]/104819229 [ATG101] and 104803549 [ATG11]/104815517 [ATG11]/104803909 [ATG11].
* 104803549 [ATG11]/104815517 [ATG11]/104803909 [ATG11] binds 104821262 [ATG101]/104819229 [ATG101].
* 104809607 [PIK3C3]/104823649 [PIK3C3] activates 1-Phosphatidyl-D-myo-inositol by phosphorylation.
* 104819012 [ATG10L] activates 104822655 [ATG12].
* 104820862 [ATG5] binds 104822655 [ATG12].
* 104824993 [ATG16L1] binds the complex of 104822655 [ATG12] + 104820862 [ATG5].
* The complex of 104824993 [ATG16L1] + 104822655 [ATG12] + 104820862 [ATG5] indirectly activates 104808874 [GABARAP] group (104808874 [GABARAP], 104802466 [GABARAP], 104802130 [GABARAP], 104818791 [GABARAP], 104812779 [GABARAP], 104813143 [GABARAP], 104812971 [GABARAP], 104826601 [GABARAP], 104818853 [GABARAP]).
* The complex of 104824993 [ATG16L1] + 104822655 [ATG12] + 104820862 [ATG5] activates 104801570 [ATG3]/104819415 [ATG3].
* 104801570 [ATG3]/104819415 [ATG3] activates 104808874 [GABARAP] group.
* 104804900 [ATG4]/104808419 [ATG4] activates 104808874 [GABARAP] group.
* 104804900 [ATG4]/104808419 [ATG4] inhibits the complex of 104808874 [GABARAP] group + Phosphatidylethanolamine.
* 104806153 [ATG7] activates 104822655 [ATG12] and 104808874 [GABARAP] group.

## Genes
* 104823313: regulatory-associated protein of TOR 1 isoform X1 [K07204]
* 104827066: regulatory-associated protein of TOR 1 [K07204]
* 104816173: regulatory-associated protein of TOR 1-like isoform X1 [K07204]
* 104826500: serine/threonine-protein kinase TOR isoform X1 [K07203; EC 2.7.11.1]
* 104820361: protein LST8 homolog isoform X1 [K08266]
* 104823411: serine/threonine-protein kinase ATG1c-like isoform X1 [K08269; EC 2.7.11.1]
* 104814959: autophagy-related protein 13a isoform X1 [K08331]
* 104825393: LOW QUALITY PROTEIN: autophagy-related protein 13b [K08331]
* 104821262: autophagy-related protein 101-like [K19730]
* 104819229: autophagy-related protein 101 [K19730]
* 104803549: autophagy-related protein 11-like isoform X1 [K08330]
* 104815517: autophagy-related protein 11-like [K08330]
* 104803909: autophagy-related protein 11-like [K08330]
* 104799972: PP2A regulatory subunit TAP46 isoform X1 [K17606]
* 104802239: serine/threonine-protein phosphatase PP2A-3 catalytic subunit [K04382; EC 3.1.3.16]
* 104802782: serine/threonine-protein phosphatase PP2A-3 catalytic subunit [K04382; EC 3.1.3.16]
* 104808798: serine/threonine-protein phosphatase PP2A-2 catalytic subunit-like isoform X1 [K04382; EC 3.1.3.16]
* 104822943: serine/threonine-protein phosphatase PP2A-2 catalytic subunit-like [K04382; EC 3.1.3.16]
* 104821037: serine/threonine-protein phosphatase PP2A-3 catalytic subunit isoform X1 [K04382; EC 3.1.3.16]
* 104819719: serine/threonine-protein phosphatase PP2A-2 catalytic subunit isoform X1 [K04382; EC 3.1.3.16]
* 104822079: serine/threonine-protein phosphatase PP2A-2 catalytic subunit-like [K04382; EC 3.1.3.16]
* 104800875: autophagy-related protein 9 [K17907]
* 104826212: autophagy-related protein 9-like [K17907]
* 104800351: autophagy-related protein 2 [K17906]
* 104803529: autophagy-related protein 18b isoform X1 [K17908]
* 104817359: beclin-1-like protein [K08334]
* 104809607: phosphatidylinositol 3-kinase VPS34 isoform X1 [K00914; EC 2.7.1.137]
* 104823649: phosphatidylinositol 3-kinase VPS34 [K00914; EC 2.7.1.137]
* 104814595: phosphoinositide 3-kinase regulatory subunit 4 isoform X1 [K08333; EC 2.7.11.1]
* 104822655: ubiquitin-like protein ATG12A [K08336]
* 104820862: autophagy protein 5 [K08339]
* 104824993: autophagy-related protein 16 [K17890]
* 104806153: ubiquitin-like modifier-activating enzyme atg7 isoform X1 [K08337]
* 104819012: ubiquitin-like-conjugating enzyme ATG10 [K17888]
* 104801570: autophagy-related protein 3 [K08343]
* 104819415: autophagy-related protein 3-like [K08343]
* 104808874: autophagy-related protein 8d [K08341]
* 104802466: autophagy-related protein 8e isoform X1 [K08341]
* 104802130: autophagy-related protein 8i [K08341]
* 104818791: autophagy-related protein 8C [K08341]
* 104812779: autophagy-related protein 8f [K08341]
* 104813143: autophagy-related protein 8a isoform X1 [K08341]
* 104812971: autophagy-related protein 8a [K08341]
* 104826601: autophagy-related protein 8d-like [K08341]
* 104818853: autophagy-related protein 8h isoform X1 [K08341]
* 104804900: cysteine protease ATG4a-like [K08342; EC 3.4.22.-]
* 104808419: cysteine protease ATG4b-like [K08342; EC 3.4.22.-]
